A KEGG organism pathway
Organism: Arenibacter algicola (Prokaryotes > Bacteria > Bacteroidota > Arenibacter)
Genes are placed on KEGG's reference pathway by orthology. The organism may not use every step.

Reaction sequence 1
(1) Nitrate <=> Nitrite. Nitrite + Acceptor + H2O <=> Nitrate + Reduced acceptor (R00798, EC 1.7.99.-). Catalysed by nitrate reductase (cytochrome): AREALGSMS7_02674; nitrate reductase (cytochrome), electron transfer subunit: AREALGSMS7_02673.
* Alternative to step 1: Nitrate => Nitrite. 2 Ferrocytochrome + Nitrate <=> 2 Ferricytochrome + Nitrite + H2O (R03071, EC 1.9.6.1). Catalysed by nitrate reductase (cytochrome): AREALGSMS7_02674.
(2) Nitrite => Nitric oxide. Nitric oxide + H2O + Ferricytochrome c <=> Nitrite + Ferrocytochrome c + H+ (R00783, EC 1.7.2.1). Catalysed by nitrite reductase (NO-forming): aniA (AREALGSMS7_01838). Alternatively: Nitric oxide + H2O + Oxidized azurin <=> Nitrite + Reduced azurin + H+ (R00785, EC 1.7.2.1). Catalysed by nitrite reductase (NO-forming): aniA.
(3) Nitric oxide => Nitrous oxide. 2 Nitric oxide + 2 Ferrocytochrome c + 2 H+ <=> Nitrous oxide + 2 Ferricytochrome c + H2O (R00294, EC 1.7.2.5). Catalysed by nitric oxide reductase subunit C: norC (AREALGSMS7_01830); nitric oxide reductase subunit B: norB (AREALGSMS7_01831).
(4) Nitrous oxide => Nitrogen. Nitrogen + 2 Ferricytochrome c + H2O <=> Nitrous oxide + 2 Ferrocytochrome c + 2 H+ (R02804, EC 1.7.2.4). Catalysed by nitrous-oxide reductase: nosZ (AREALGSMS7_00218).

Reaction sequence 2
(1) Nitrate => Nitrite. Nitrite + H2O + 2 Oxidized ferredoxin <=> Nitrate + 2 Reduced ferredoxin (R00791, EC 1.7.7.2). Catalysed by ferredoxin-nitrate reductase: narB (AREALGSMS7_03966). Alternatively: Reaction R00798 (AREALGSMS7_02674, AREALGSMS7_02673), as in step 1 of reaction sequence 1.
(2) Nitrite => Ammonia. Ammonia + 3 NAD+ + 2 H2O <=> Nitrite + 3 NADH + 3 H+ (R00787, EC 1.7.1.15). Catalysed by nitrite reductase (NADH) large subunit: AREALGSMS7_03961; nitrite reductase (NADH) small subunit: nagAb (AREALGSMS7_03960).

Further reactions
* Ammonia => L-Glutamine. ATP + L-Glutamate + Ammonia <=> ADP + Orthophosphate + L-Glutamine (R00253, EC 6.3.1.2). Catalysed by glutamine synthetase: ipuC (AREALGSMS7_02066), glnA (AREALGSMS7_04841), glnII (AREALGSMS7_04842).
* L-Glutamate <=> Ammonia. L-Glutamate + NAD+ + H2O <=> 2-Oxoglutarate + Ammonia + NADH + H+ (R00243, EC 1.4.1.3). Catalysed by glutamate dehydrogenase (NAD(P)+): AREALGSMS7_04456.
* L-Glutamate <=> Ammonia. L-Glutamate + NADP+ + H2O <=> 2-Oxoglutarate + Ammonia + NADPH + H+ (R00248, EC 1.4.1.13, 1.4.1.3, 1.4.1.4). Catalysed by glutamate dehydrogenase (NAD(P)+): AREALGSMS7_04456; glutamate dehydrogenase (NADP+): AREALGSMS7_01002; glutamate synthase (NADPH) large chain: AREALGSMS7_00466; glutamate synthase (NADPH) small chain: gltD (AREALGSMS7_00467).
* L-Glutamine => L-Glutamate. 2 L-Glutamate + NADP+ <=> L-Glutamine + 2-Oxoglutarate + NADPH + H+ (R00114, EC 1.4.1.13). Catalysed by glutamate synthase (NADPH) large chain: AREALGSMS7_00466; glutamate synthase (NADPH) small chain: gltD.
* CO2 => HCO3-. HCO3- + H+ <=> CO2 + H2O (R10092, EC 4.2.1.1). Catalysed by carbonic anhydrase: mtcA2 (AREALGSMS7_01053).
* 2-Nitropropane => Nitrite. Ethylnitronate + Oxygen + Reduced FMN <=> Acetaldehyde + Nitrite + FMN + H2O (R00025, EC 1.13.12.16). Catalysed by nitronate monooxygenase: AREALGSMS7_01009.

Other genes on the map
* narT (AREALGSMS7_03963): putative nitrate transporter NarT [K02575]

Name of this pathway: Nitrogen metabolism - Arenibacter algicola
KEGG pathway aalg00910
Class: Metabolism > Energy metabolism

The biological process of the nitrogen cycle is a complex interplay among different microorganisms catalyzing different reactions, where nitrogen is found in various oxidation states ranging from +5 in nitrate to -3 in ammonia. The core nitrogen cycle involves four reduction pathways and two oxidation pathways. Nitrogen fixation is the process of reducing atmospheric molecular nitrogen to ammonia, a biologically useful reduced form incorporated into amino acids and other vital compounds. The ability of fixing atmospheric nitrogen by the nitrogenase enzyme complex is present in restricted prokaryotes (diazotrophs). The other reduction pathways are assimilatory nitrate reduction and dissimilatory nitrate reduction both for conversion to ammonia, and denitrification. Denitrification is a respiration in which nitrate or nitrite is reduced as a terminal electron acceptor under low oxygen or anoxic conditions, producing gaseous nitrogen compounds (N2, NO and N2O) to the atmosphere. The two oxidation pathways are nitrification and anaerobic ammonium oxidation (anammox). Nitrification is the oxidation of ammonia (NH3) with oxygen into nitrite followed by the oxidation of nitrite into nitrate. The first step is performed by ammonia-oxidizing microorganisms (e.g., Nitrosomonas and Nitrosococcus) and the second step by nitrite-oxidizing microorganisms (e.g., Nitrobacter). Anammox is a biochemical process of oxidizing ammonium (NH4+) into dinitrogen gas (N2) using nitrite as an electron acceptor. It occurs in the anammoxosome, a membrane bound compartment inside the cytoplasm, of anammox bacteria (e.g., Planctomycetes).

Modules complete in this genome
* Denitrification, nitrate => nitrogen (M00529)
* Dissimilatory nitrate reduction, nitrate => ammonia (M00530)
